AMP biosynthesis via salvage pathway in Macrococcus brunensis

Class: Purine metabolism. Proteins placed by automatic annotation (unreviewed entries).

Sub-pathway: AMP from ADP
Step 1 of 1: adenylate kinase (EC 2.7.4.3). Genes: adk (ERX27_03450, A0A4R6BFA3)
  AMP + ATP = 2 ADP [RHEA:12973]

Sub-pathway: AMP from adenine
Step 1 of 1: adenine phosphoribosyltransferase (EC 2.4.2.7). Genes: apt (ERX27_04710, A0A4R6BEF7)
  AMP + diphosphate = 5-phospho-alpha-D-ribose 1-diphosphate + adenine [RHEA:16609]
